Pathway: Bacterial secretion system - Helicobacter acinonychis
KEGG pathway hac03070
Organism: Helicobacter acinonychis (Prokaryotes > Bacteria > Campylobacterota > Helicobacter)
Projected from a reference pathway through KEGG orthologs, so not all of it need apply to this organism.
Class: Environmental Information Processing > Membrane transport

Gram-negative bacteria secrete a wide range of proteins whose functions include biogenesis of organelles, such as pilli and flagella, nutrient acquisition, virulence, and efflux of drugs and other toxins. Six distinct secretion systems have been shown to mediate protein export through the inner and outer membranes of Gram-negative bacteria. These pathways are highly conserved throughout the Gram-negative bacterial species. In Gram-positive bacteria, secreted proteins are commonly translocated across the single membrane by the Sec pathway or the two-arginine (Tat) pathway.

Genes:
  secD (Hac_0290): protein-export membrane protein SecD [K03072]
  secF (Hac_0291): protein-export membrane protein SecF [K03074]
  secE (Hac_1584): preprotein translocase SecE subunit [K03073]
  secG (Hac_0230): protein-export membrane protein [K03075]
  secY (Hac_0154): preprotein translocase SecY subunit [K03076]
  yajC (Hac_0289): preprotein translocase YajC subunit [K03210]
  Hac_0169: inner-membrane protein [K03217]
  secA (Hac_0906): preprotein translocase SecA subunit [K03070; EC 7.4.2.8]
  ftsY (Hac_0653): cell division protein [K03110]
  ffh (Hac_1319): signal recognition particle protein [K03106; EC 3.6.5.4]
  Hac_1001: putative sec-independent protein translocase protein [K03116]
  tatB (Hac_1171): putative sec-independent protein translocase [K03117]
  tatC (Hac_1172): putative sec-independant protein translocase [K03118]
  vacA_fragment_1 (Hac_1253): vacuolating cytotoxin vacA fragment 1 [K11028]
  vacA_fragment_2 (Hac_1254): vacuolating cytotoxin vacA fragment 2 [K11028]
  vacA_fragment_3 (Hac_1255): vacuolating cytotoxin vacA fragment 3 [K11028]
  vacA_fragment_4 (Hac_1256): vacuolating cytotoxin vacA fragment 4 [K11028]
  vacA_fragment_5 (Hac_1257): vacuolating cytotoxin vacA fragment 5 [K11028]
  vacA_fragment_6 (Hac_1258): vacuolating cytotoxin vacA fragment 6 [K11028]
  vacA_fragment_7 (Hac_1260): vacuolating cytotoxin vacA fragment 7 [K11028]
  vacA_fragment_8 (Hac_1261): vacuolating cytotoxin VacA fragment 8 [K11028]
  vacA_fragment_9 (Hac_1262): vacuolating cytotoxin vacA fragment 9 [K11028]
  vacA_fragment_10 (Hac_1263): vacuolating cytotoxin VacA fragment 10 [K11028]
  vacA_fragment_11 (Hac_1264): vacuolating cytotoxin vacA fragment 11 [K11028]
  vacA_fragment_12 (Hac_1265): vacuolating cytotoxin VacA fragment 12 [K11028]
  vacA_fragment_13 (Hac_1266): vacuolating cytotoxin VacA fragment13 [K11028]
  virB11 (Hac_0107): virB11 protein [K03196; EC 7.4.2.8]
